Phospholipid metabolism in Jiella endophytica

Class: Lipid metabolism. Proteins placed by automatic annotation (unreviewed entries).

Member: acyl phosphate:glycerol-3-phosphate acyltransferase (EC 2.3.1.275). Genes: plsY (E3C22_03255, A0A4Y8RVI7)
  an acyl phosphate + sn-glycerol 3-phosphate = a 1-acyl-sn-glycero-3-phosphate + phosphate [RHEA:34075]
Member: phosphate acyltransferase (EC 2.3.1.274). Genes: plsX (E3C22_12940, A0A4Y8RJV4)
  a fatty acyl-[ACP] + phosphate = an acyl phosphate + holo-[ACP] [RHEA:42292]
